A KEGG organism pathway
Organism: Acinonyx jubatus (cheetah) (Eukaryotes > Animals > Mammals > Carnivora)
Projected from a reference pathway through KEGG orthologs, so not all of it need apply to this organism.

[Genes]
DHFR (106972154): dihydrofolate reductase isoform X4 [K00287; EC 1.5.1.3]
MTHFD1 (106971326): C-1-tetrahydrofolate synthase, cytoplasmic [K00288; EC 1.5.1.5, 3.5.4.9, 6.3.4.3]
BHMT (106974816): betaine--homocysteine S-methyltransferase 1 isoform X1 [K00544; EC 2.1.1.5]
106974794: S-methylmethionine--homocysteine S-methyltransferase BHMT2 isoform X2 [K00547; EC 2.1.1.10]
MTR (106982547): methionine synthase isoform X1 [K00548; EC 2.1.1.13]
TYMS (106965766): thymidylate synthase [K00560; EC 2.1.1.45]
SHMT2 (106975854): serine hydroxymethyltransferase, mitochondrial [K00600; EC 2.1.2.1]
SHMT1 (106981427): serine hydroxymethyltransferase, cytosolic [K00600; EC 2.1.2.1]
FPGS (106966317): folylpolyglutamate synthase, mitochondrial isoform X1 [K01930; EC 6.3.2.17]
MTHFS (106988496): 5-formyltetrahydrofolate cyclo-ligase isoform X1 [K01934; EC 6.3.3.2]
106977174: solute carrier organic anion transporter family member 1B3 isoform X1 [K05043]
ABCC1 (106970556): multidrug resistance-associated protein 1 isoform X1 [K05665; EC 7.6.2.3]
ABCC2 (106966857): ATP-binding cassette sub-family C member 2 isoform X1 [K05666]
ABCC3 (106986748): LOW QUALITY PROTEIN: ATP-binding cassette sub-family C member 3 [K05667]
ABCC5 (106967348): ATP-binding cassette, subfamily C (CFTR/MRP), member 5 [K05668]
ABCC4 (106984224): ATP-binding cassette sub-family C member 4 isoform X1 [K05673]
ABCG2 (106976214): broad substrate specificity ATP-binding cassette transporter ABCG2 isoform X1 [K05681]
SLC22A6 (106981749): MFS transporter, OCT family, solute carrier family 22 (organic anion transporter), member 6 [K08203]
SLC22A8 (106981686): LOW QUALITY PROTEIN: organic anion transporter 3 [K08205]
106970926: folate receptor alpha-like [K13649]
106970939: folate receptor beta-like [K13649]
106970941: folate receptor beta-like [K13649]
SLCO2B1 (106977974): solute carrier organic anion transporter family, member 2B [K14352]
FOLH1 (106983063): putative N-acetylated-alpha-linked acidic dipeptidase isoform X1 [K14592; EC 3.4.17.21]
SLC19A1 (106985670): solute carrier family 19 (folate transporter), member 1 [K14609]
SLC46A1 (106983255): MFS transporter, PCFT/HCP family, solute carrier family 46 (folate transporter), member 1 [K14613]
MTHFR (106971872): methylenetetrahydrofolate reductase (NADPH) isoform X1 [K25004; EC 1.5.1.53]

The pathway described above: Folate transport and metabolism - Acinonyx jubatus (cheetah)
KEGG pathway aju04981
Class: Organismal Systems > Digestive system
